Protein biosynthesis > ribosome biogenesis > large ribosomal subunit (LSU) > LSU processome > 60S ribosomal subunit cytoplasmic maturation > maturation factor (Sdo1)
Beta vulgaris, MapMan bin assignment (PLAZA 5.0)

Identifier: 17.1.2.2.3.5
Parent bin: Protein biosynthesis > ribosome biogenesis > large ribosomal subunit (LSU) > LSU processome > 60S ribosomal subunit cytoplasmic maturation

Genes assigned to this bin (2):
- EL10Ac1g01450
- EL10Ac4g08872
